MapMan bin: Cell cycle organisation > DNA replication > elongation > DNA polymerase epsilon complex > catalytic component POL2/POLE1
Species: Durio zibethinus
Database: MapMan bin assignment (PLAZA 5.0)
Identifier: 13.2.3.3.1
Parent bin: Cell cycle organisation > DNA replication > elongation > DNA polymerase epsilon complex

Genes assigned to this bin (1):
- Duzib168G1226
